Organism: Mus musculus (translated from human by orthology)
Evidence: text mining, prediction, high-throughput screens or automatic expansion of pathway diagrams; not curated as such by hand

Text-mined or predicted regulation:
1. Transcription factors without a cited paper, each regulates transcription of [this gene product]: Cebpa [HOCOMOCO, JASPAR, PAZAR, DoRothEA confidence C]; Ctcf, Fos, Gata2, Stat1, Tal1, Tfap2c, Vdr [PAZAR, DoRothEA confidence D]; Ep300, Fosl2, Foxa2, Jund, Spi1 [ENCODE-proximal]; Foxa1 [ENCODE-proximal, PAZAR, DoRothEA confidence D]; Hnf4a [ENCODE-proximal, HOCOMOCO, PAZAR, DoRothEA confidence C]; Hnf4g [ENCODE-proximal, HOCOMOCO, ReMap, DoRothEA confidence C]; Tgif2, Zhx2, Znf318 [ReMap, DoRothEA confidence D]

Target: Vamp5
Identifier: Q9Z2P8
Protein name: Vesicle-associated membrane protein 5